Disease: Heavy Metal Poisoning, Nervous System
Species: Mus musculus
Database: Rat Genome Database disease ontology annotations
Description: Conditions associated with damage or dysfunction of the nervous system caused by exposure to heavy metals, which may cause a variety of central, peripheral, or autonomic nervous system injuries.
Identifier: DOID:9001363
Synonyms: Poisoning, Heavy Metals, Nervous System
Parent terms: is a toxic encephalopathy
Child terms with annotated genes: Manganese Poisoning (16); Mercury Poisoning, Nervous System (3); Nervous System Lead Poisoning (3); Arsenic Poisoning (67)
Evidence codes: ISO sequence orthology

Genes annotated directly (1):
- Il16 (interleukin 16): ISO PMID:14698845

Further genes annotated to more specific terms (85):
Akap9 Alad Aqp9 As3mt Atp13a2 Atxn7 Bnip3 Ccl20 Ccl4 Ccrl2 Cd44 Cd83 Cdkn1a Crp Ctsb Cxcl2 Cyp2d22 Ep300 Ercc1 Ercc3 Ercc4 Gadd45b Golga4 Gsr Hspa1b
Htt Id2 Ier3 Ifng Igf2bp2 Il1a Il1b Il1rn Inpp5a Jun Kcnj2 Krt10 Mapt Mettl14 Mfn2 Minpp1 Mir145a Mir155 Mthfr N4bp2l2 Ndufb8 Nlrp3 Nos2 Nr4a2 Pde4b
Peli1 Pfkfb3 Pias1 Pnp2 Prkn Ptx3 Rfx3 Rgs1 Rnf20 Rufy3 S100b Sfpq Skil Slc30a10 Slc31a1 Slc39a14 Slc39a8 Slc6a1 Snca Sod2 Sox18 Srp68 Ssbp1 Taf1d Tnf
Tnfaip6 Tnik Tra2a Trappc10 Trp53 Ube2e1 Uso1 Usp13 Zfand6 Zfp267
